Organism: Oryza brachyantha
Source: MapMan bin assignment (PLAZA 5.0)

Genes assigned to this bin (4):
- LOC102717226 (probable nucleoredoxin 1-2)
- LOC102718825 (probable nucleoredoxin 3)
- OB01G42550
- OB03G29990

MapMan bin: Redox homeostasis > thiol-based redox regulation > thioredoxin activities > nucleoredoxin
Identifier: 10.4.3.8
Parent bin: Redox homeostasis > thiol-based redox regulation > thioredoxin activities
